GMP biosynthesis in Sphingomonas naasensis

Class: Purine metabolism. Proteins placed by automatic annotation (unreviewed entries).

Sub-pathway: GMP from XMP (L-Gln route)
Step 1 of 1: GMP synthase (glutamine-hydrolyzing) (EC 6.3.5.2). Genes: guaA (E5A74_16905, A0A4S1WEN5)
  XMP + L-glutamine + ATP + H2O = GMP + L-glutamate + AMP + diphosphate + 2 H(+) [RHEA:11680]
